UMP biosynthesis via salvage pathway in Gelidibacter gilvus

Class: Pyrimidine metabolism. Proteins placed by automatic annotation (unreviewed entries).

Sub-pathway: UMP from uridine
Step 1 of 1: uridine/cytidine kinase (EC 2.7.1.48). Genes: ESZ48_17940 (A0A4V1LMG1)
  cytidine + ATP = CMP + ADP + H(+) [RHEA:24674]
  uridine + ATP = UMP + ADP + H(+) [RHEA:16825]
